# Protein homeostasis > ubiquitin-proteasome system > ubiquitin-fold protein conjugation > ubiquitin conjugation (ubiquitylation) > ubiquitin-ligase E3 activities > RING-domain E3 ligase activities > RING-H2-class ligase activities > BTL-subclass ligase

Organism: Petunia axillaris
Source: MapMan bin assignment (PLAZA 5.0)

Genes assigned to this bin (9):
Peaxi162Scf00050g00207, Peaxi162Scf00072g00054, Peaxi162Scf00122g00032, Peaxi162Scf00171g00243, Peaxi162Scf00186g00122, Peaxi162Scf00251g00053, Peaxi162Scf00440g00015, Peaxi162Scf00681g00022, Peaxi162Scf00732g00009

Identifier: 19.2.2.1.4.3.3.2
Parent bin: Protein homeostasis > ubiquitin-proteasome system > ubiquitin-fold protein conjugation > ubiquitin conjugation (ubiquitylation) > ubiquitin-ligase E3 activities > RING-domain E3 ligase activities > RING-H2-class ligase activities
